Organism: Syntrophotalea acetylenica. Proteins placed by automatic annotation (unreviewed entries).

Other members. Genes: efp (A7E75_08795, A0A1L3GGM0), efp (A7E75_09030, A0A1L3GGS9)

Pathway: polypeptide chain elongation (protein biosynthesis) in Syntrophotalea acetylenica.
